One subsystem of AGORA2 Lachnospira pectinoschiza ERR1022401, a genome-scale metabolic model of Lachnospira pectinoschiza ERR1022401, version 2.01: 14 reactions and 11 genes.
Reactions are grouped by the subsystem they have in other AGORA2 strains.

1. 1-deoxy-D-xylulose 5-phosphate synthase, EC 4.1.3.37
   Glyceraldehyde 3-phosphate + H+ + Pyruvate -> CO2 + 1-deoxy-D-xylulose 5-phosphate  (cytoplasm)
   Genes: ERR1022401.contigs.RAST.CDS.1068 or ERR1022401.contigs.RAST.CDS.453

2. 1-deoxy-D-xylulose reductoisomerase, reversible, EC 1.1.1.267
   1-deoxy-D-xylulose 5-phosphate + H+ + NADPH <-> 2-C-methyl-D-erythritol 4-phosphate + NADP+  (cytoplasm)
   Genes: ERR1022401.contigs.RAST.CDS.898

3. 2-C-methyl-D-erythritol 4-phosphate cytidylyltransferase, EC 2.7.7.60
   2-C-methyl-D-erythritol 4-phosphate + CTP + H+ -> 4-(cytidine 5-diphospho)-2-C-methyl-D-erythritol + Diphosphate  (cytoplasm)
   Genes: ERR1022401.contigs.RAST.CDS.2121 or ERR1022401.contigs.RAST.CDS.2246

4. 4-(cytidine 5-diphospho)-2-C-methyl-D-erythritol kinase, EC 2.7.1.148
   4-(cytidine 5-diphospho)-2-C-methyl-D-erythritol + ATP -> 2-phospho-4-(cytidine 5-diphospho)-2-C-methyl-D-erythritol + ADP + H+  (cytoplasm)
   Genes: ERR1022401.contigs.RAST.CDS.2286

5. 2-C-methyl-D-erythritol 2,4-cyclodiphosphate synthase, EC 4.6.1.12
   2-phospho-4-(cytidine 5-diphospho)-2-C-methyl-D-erythritol -> 2-C-methyl-D-erythritol 2,4-cyclodiphosphate + CMP  (cytoplasm)
   Genes: ERR1022401.contigs.RAST.CDS.1883

6. 2C-methyl-D-erythritol 2,4 cyclodiphosphate dehydratase, EC 1.17.7.1
   2-C-methyl-D-erythritol 2,4-cyclodiphosphate + NADH -> 1-hydroxy-2-methyl-2-(E)-butenyl 4-diphosphate + H2O + NAD+  (cytoplasm)
   Genes: ERR1022401.contigs.RAST.CDS.900

7. 1-hydroxy-2-methyl-2-(E)-butenyl 4-diphosphate reductase (dmpp), EC 1.17.1.2
   1-hydroxy-2-methyl-2-(E)-butenyl 4-diphosphate + H+ + NADH -> Dimethylallyl diphosphate + H2O + NAD+  (cytoplasm)
   Genes: ERR1022401.contigs.RAST.CDS.417 or ERR1022401.contigs.RAST.CDS.418

8. 4-hydroxy-3-methylbut-2-enyl diphosphate reductase (NADP), reversible, EC 1.17.1.2
   1-hydroxy-2-methyl-2-(E)-butenyl 4-diphosphate + H+ + NADPH <-> Dimethylallyl diphosphate + H2O + NADP+  (cytoplasm)
   Genes: ERR1022401.contigs.RAST.CDS.417 or ERR1022401.contigs.RAST.CDS.418

9. 1-hydroxy-2-methyl-2-(E)-butenyl 4-diphosphate reductase (ipdp), EC 1.17.1.2
   1-hydroxy-2-methyl-2-(E)-butenyl 4-diphosphate + H+ + NADH -> H2O + Isopentenyl diphosphate + NAD+  (cytoplasm)
   Genes: ERR1022401.contigs.RAST.CDS.418 or ERR1022401.contigs.RAST.CDS.417

10. geranylgeranyltranstransferase, EC 2.5.1.81
   2-trans,6-trans,10-trans-geranylgeranyl diphosphate(3-) + Isopentenyl diphosphate -> all-trans-Pentaprenyl diphosphate + Diphosphate  (cytoplasm)
   Genes: ERR1022401.contigs.RAST.CDS.457

11. trans-pentaprenyltranstransferase, EC 2.5.1.90
   Isopentenyl diphosphate + all-trans-Pentaprenyl diphosphate -> all-trans-Hexaprenyl diphosphate + Diphosphate  (cytoplasm)
   Genes: ERR1022401.contigs.RAST.CDS.457

12. trans-hexaprenyltranstransferase, EC 2.5.1.30
   all-trans-Hexaprenyl diphosphate + Isopentenyl diphosphate -> all-trans-Heptaprenyl diphosphate + Diphosphate  (cytoplasm)
   Genes: unknown gene and ERR1022401.contigs.RAST.CDS.457

13. all-trans-Heptaprenyltransferase, EC 2.5.1.90
   all-trans-Heptaprenyl diphosphate + Isopentenyl diphosphate -> all-trans-Octaprenyl diphosphate + Diphosphate  (cytoplasm)

14. isopentenyl-diphosphateNAD(P)+ oxidoreductase, EC 1.17.1.2
   1-hydroxy-2-methyl-2-(E)-butenyl 4-diphosphate + H+ + NADPH -> H2O + Isopentenyl diphosphate + NADP+  (cytoplasm)
   Genes: ERR1022401.contigs.RAST.CDS.418 or ERR1022401.contigs.RAST.CDS.417

Subsystem: Terpenoid backbone biosynthesis